Peptidoglycan biosynthesis - Candidatus Protochlamydia amoebophila
KEGG pathway pcu00550
Organism: Candidatus Protochlamydia amoebophila (Prokaryotes > Bacteria > Chlamydiota > Protochlamydia)
Derived from the reference map by orthology, which does not show that the pathway is active here.
Class: Metabolism > Glycan biosynthesis and metabolism

Peptidoglycan is a macromolecule made of long aminosugar strands cross-linked by short peptides. It forms the cell wall in bacteria surrounding the cytoplasmic membrane. The glycan strands are typically comprised of repeating N-acetylglucosamine (GlcNAc) and N-acetylmuramic acid (MurNAc) disaccharides. Each MurNAc is linked to a peptide of three to five amino acid residues. Disaccharide subunits are first assembled on the cytoplasmic side of the bacterial membrane on a polyisoprenoid anchor (lipid I and II). Polymerization of disaccharide subunits by transglycosylases and cross-linking of glycan strands by transpeptidases occur on the other side of the membrane. Bacterial cell wall biosynthesis inhibitors form a major class of antibiotics.

## Reactions
* UDP-N-acetyl-alpha-D-glucosamine => UDP-N-acetyl-3-(1-carboxyvinyl)-D-glucosamine. Phosphoenolpyruvate + UDP-N-acetyl-alpha-D-glucosamine <=> UDP-N-acetyl-3-(1-carboxyvinyl)-D-glucosamine + Orthophosphate (R00660, EC 2.5.1.7). Catalysed by UDP-N-acetylglucosamine 1-carboxyvinyltransferase: PC_RS01110.
* UDP-N-acetyl-3-(1-carboxyvinyl)-D-glucosamine => UDP-N-acetylmuramate. UDP-N-acetylmuramate + NAD+ <=> UDP-N-acetyl-3-(1-carboxyvinyl)-D-glucosamine + NADH + H+ (R03191, EC 1.3.1.98). Catalysed by UDP-N-acetylmuramate dehydrogenase: PC_RS07770.
* UDP-N-acetylmuramoyl-L-alanine => UDP-N-acetylmuramoyl-L-alanyl-D-glutamate. ATP + UDP-N-acetylmuramoyl-L-alanine + D-Glutamate <=> ADP + Orthophosphate + UDP-N-acetylmuramoyl-L-alanyl-D-glutamate (R02783, EC 6.3.2.9). Catalysed by UDP-N-acetylmuramoylalanine--D-glutamate ligase: PC_RS06030.
* UDP-N-acetylmuramoyl-L-alanyl-gamma-D-glutamyl-L-lysine + D-Alanyl-D-alanine => UDPMurNAc(oyl-L-Ala-D-gamma-Glu-L-Lys-D-Ala-D-Ala). ATP + UDP-N-acetylmuramoyl-L-alanyl-gamma-D-glutamyl-L-lysine + D-Alanyl-D-alanine <=> ADP + Orthophosphate + UDPMurNAc(oyl-L-Ala-D-gamma-Glu-L-Lys-D-Ala-D-Ala) (R04573, EC 6.3.2.10). Catalysed by Alr-MurF fusion protein: PC_RS03020; UDP-N-acetylmuramoyl-tripeptide--D-alanyl-D-alanine ligase: PC_RS06040.
* UDPMurNAc(oyl-L-Ala-D-gamma-Glu-L-Lys-D-Ala-D-Ala) + di-trans,poly-cis-Undecaprenyl phosphate => MurAc(oyl-L-Ala-D-gamma-Glu-L-Lys-D-Ala-D-Ala)-diphospho-undecaprenol. UDPMurNAc(oyl-L-Ala-D-gamma-Glu-L-Lys-D-Ala-D-Ala) + di-trans,poly-cis-Undecaprenyl phosphate <=> UMP + MurAc(oyl-L-Ala-D-gamma-Glu-L-Lys-D-Ala-D-Ala)-diphospho-undecaprenol (R05629, EC 2.7.8.13). Catalysed by phospho-N-acetylmuramoyl-pentapeptide-transferase: PC_RS06035.
* MurAc(oyl-L-Ala-D-gamma-Glu-L-Lys-D-Ala-D-Ala)-diphospho-undecaprenol => Undecaprenyl-diphospho-N-acetylmuramoyl-(N-acetylglucosamine)-L-alanyl-gamma-D-glutamyl-L-lysyl-D-alanyl-D-alanine. MurAc(oyl-L-Ala-D-gamma-Glu-L-Lys-D-Ala-D-Ala)-diphospho-undecaprenol + UDP-N-acetyl-alpha-D-glucosamine <=> Undecaprenyl-diphospho-N-acetylmuramoyl-(N-acetylglucosamine)-L-alanyl-gamma-D-glutamyl-L-lysyl-D-alanyl-D-alanine + UDP (R05662, EC 2.4.1.227). Catalysed by UDP-N-acetylglucosamine--N-acetylmuramyl-(pentapeptide) pyrophosphoryl-undecaprenol N-acetylglucosamine transferase: PC_RS06015.
* UDP-N-acetylmuramoyl-L-alanyl-D-glutamate => UDP-N-acetylmuramoyl-L-alanyl-gamma-D-glutamyl-meso-2,6-diaminopimelate. ATP + UDP-N-acetylmuramoyl-L-alanyl-D-glutamate + meso-2,6-Diaminoheptanedioate <=> ADP + Orthophosphate + UDP-N-acetylmuramoyl-L-alanyl-gamma-D-glutamyl-meso-2,6-diaminopimelate (R02788, EC 6.3.2.13). Catalysed by UDP-N-acetylmuramoyl-L-alanyl-D-glutamate--2,6-diaminopimelate ligase: PC_RS01520.
* UDP-N-acetylmuramoyl-L-alanyl-gamma-D-glutamyl-meso-2,6-diaminopimelate + D-Alanyl-D-alanine => UDP-N-acetylmuramoyl-L-alanyl-D-glutamyl-6-carboxy-L-lysyl-D-alanyl-D-alanine. ATP + UDP-N-acetylmuramoyl-L-alanyl-gamma-D-glutamyl-meso-2,6-diaminopimelate + D-Alanyl-D-alanine <=> ADP + Orthophosphate + UDP-N-acetylmuramoyl-L-alanyl-D-glutamyl-6-carboxy-L-lysyl-D-alanyl-D-alanine (R04617, EC 6.3.2.10). Catalysed by Alr-MurF fusion protein: PC_RS03020; UDP-N-acetylmuramoyl-tripeptide--D-alanyl-D-alanine ligase: PC_RS06040.
* UDP-N-acetylmuramoyl-L-alanyl-D-glutamyl-6-carboxy-L-lysyl-D-alanyl-D-alanine + di-trans,poly-cis-Undecaprenyl phosphate => Undecaprenyl-diphospho-N-acetylmuramoyl-L-alanyl-D-glutamyl-meso-2,6-diaminopimeloyl-D-alanyl-D-alanine. UDP-N-acetylmuramoyl-L-alanyl-D-glutamyl-6-carboxy-L-lysyl-D-alanyl-D-alanine + di-trans,poly-cis-Undecaprenyl phosphate <=> UMP + Undecaprenyl-diphospho-N-acetylmuramoyl-L-alanyl-D-glutamyl-meso-2,6-diaminopimeloyl-D-alanyl-D-alanine (R05630, EC 2.7.8.13). Catalysed by phospho-N-acetylmuramoyl-pentapeptide-transferase: PC_RS06035.
* Undecaprenyl-diphospho-N-acetylmuramoyl-L-alanyl-D-glutamyl-meso-2,6-diaminopimeloyl-D-alanyl-D-alanine => Undecaprenyl-diphospho-N-acetylmuramoyl-(N-acetylglucosamine)-L-alanyl-D-glutamyl-meso-2,6-diaminopimeloyl-D-alanyl-D-alanine. Undecaprenyl-diphospho-N-acetylmuramoyl-L-alanyl-D-glutamyl-meso-2,6-diaminopimeloyl-D-alanyl-D-alanine + UDP-N-acetyl-alpha-D-glucosamine <=> Undecaprenyl-diphospho-N-acetylmuramoyl-(N-acetylglucosamine)-L-alanyl-D-glutamyl-meso-2,6-diaminopimeloyl-D-alanyl-D-alanine + UDP (R05032, EC 2.4.1.227). Catalysed by UDP-N-acetylglucosamine--N-acetylmuramyl-(pentapeptide) pyrophosphoryl-undecaprenol N-acetylglucosamine transferase: PC_RS06015.
* UDP-N-acetyl-3-(1-carboxyvinyl)-D-glucosamine => UDP-N-acetylmuramate. UDP-N-acetylmuramate + NADP+ <=> UDP-N-acetyl-3-(1-carboxyvinyl)-D-glucosamine + NADPH + H+ (R03192, EC 1.3.1.98). Catalysed by UDP-N-acetylmuramate dehydrogenase: PC_RS07770.
* D-Alanine <=> D-Alanyl-D-alanine. ATP + 2 D-Alanine <=> ADP + Orthophosphate + D-Alanyl-D-alanine (R01150, EC 6.3.2.4). Catalysed by D-alanine-D-alanine ligase: PC_RS06010.
* trans,trans-Farnesyl diphosphate => di-trans,poly-cis-Undecaprenyl diphosphate. trans,trans-Farnesyl diphosphate + 8 Isopentenyl diphosphate <=> di-trans,poly-cis-Undecaprenyl diphosphate + 8 Diphosphate (R06447, EC 2.5.1.31). Catalysed by undecaprenyl diphosphate synthase: PC_RS01560.
* di-trans,poly-cis-Undecaprenyl diphosphate => di-trans,poly-cis-Undecaprenyl phosphate. di-trans,poly-cis-Undecaprenyl diphosphate + H2O <=> di-trans,poly-cis-Undecaprenyl phosphate + Orthophosphate (R05627, EC 3.6.1.27). Catalysed by undecaprenyl-diphosphatase: PC_RS02290.

## Other genes on the map
* PC_RS06020: unnamed protein product [K03588; EC 2.4.99.28]
* PC_RS00815: unnamed protein product [K05837; EC 2.4.99.28]
* PC_RS01515: unnamed protein product [K03587; EC 3.4.16.4]
* PC_RS01930: unnamed protein product [K07258; EC 3.4.16.4]
